Molybdopterin biosynthesis in Kozakia baliensis DSM 14400

Genome GCF_001787335.1 (Alphaproteobacteria); 9 of 12 orthologous groups present.

- ModA, ABC-type molybdate transport system, periplasmic component (COG0725): A0U89_RS13655 (WP_070403860.1, 344 aa)
- MoaA, GTP 3',8-cyclase MoaA (COG2896; EC 4.1.99.22): A0U89_RS00915 (WP_083278258.1, 344 aa)
  GTP + AH2 + S-adenosyl-L-methionine = (8S)-3',8-cyclo-7,8-dihydroguanosine 5'-triphosphate + 5'-deoxyadenosine + L-methionine + A + H(+)
- MoaC, Molybdenum cofactor biosynthesis enzyme MoaC (COG0315; EC 4.6.1.17): A0U89_RS00910 (WP_029603758.1, 161 aa)
  (8S)-3',8-cyclo-7,8-dihydroguanosine 5'-triphosphate = cyclic pyranopterin phosphate + diphosphate
- MoaE, Molybdopterin synthase catalytic subunit MoaE (COG0314; EC 2.8.1.12): A0U89_RS00900 (WP_070401773.1, 144 aa)
  2 [molybdopterin-synthase sulfur-carrier protein]-C-terminal-Gly-aminoethanethioate + cyclic pyranopterin phosphate + H2O = molybdopterin + 2 [molybdopterin-synthase sulfur-carrier protein]-C-terminal Gly-Gly + 2 H(+)
- MoaD, Molybdopterin synthase sulfur carrier subunit MoaD (COG1977; EC 2.8.1.12): A0U89_RS00905 (WP_070401774.1, 80 aa)
  2 [molybdopterin-synthase sulfur-carrier protein]-C-terminal-Gly-aminoethanethioate + cyclic pyranopterin phosphate + H2O = molybdopterin + 2 [molybdopterin-synthase sulfur-carrier protein]-C-terminal Gly-Gly + 2 H(+)
- MobA, Molybdopterin-guanine dinucleotide biosynthesis protein A (COG0746; EC 2.7.7.77): A0U89_RS08765 (WP_227004190.1, 206 aa), A0U89_RS14325 (WP_227004362.1, 203 aa)
  Mo-molybdopterin + GTP + H(+) = Mo-molybdopterin guanine dinucleotide + diphosphate
- ThiF, Molybdopterin biosynthesis adenylyltransferase (COG0476; EC 2.7.7.80): A0U89_RS01755 (WP_070403545.1, 259 aa)
  [molybdopterin-synthase sulfur-carrier protein]-C-terminal Gly-Gly + ATP + H(+) = [molybdopterin-synthase sulfur-carrier protein]-C-terminal Gly-Gly-AMP + diphosphate
- MoeA, Molybdopterin Mo-transferase (COG0303; EC 2.10.1.1): A0U89_RS00920 (WP_070401775.1, 398 aa)
  adenylyl-molybdopterin + molybdate = Mo-molybdopterin + AMP + H(+)
- MoaB, Molybdopterin adenylyltransferase MoaB/MogA (COG0521; EC 2.7.7.75): A0U89_RS06340 (WP_070402530.1, 176 aa)
  molybdopterin + ATP + H(+) = adenylyl-molybdopterin + diphosphate
Not found in this genome: ModB (COG4149), ModC (COG4148), MobB (COG1763)
